Organism: Colocasia esculenta. Proteins placed by automatic annotation (unreviewed entries).

Sub-pathway: L-homocysteine from S-adenosyl-L-homocysteine
Step 1 of 1: adenosylhomocysteinase (EC 3.13.2.1). Genes: Taro_028439 (A0A843VL15), Taro_031795 (A0A843VQY7)
  S-adenosyl-L-homocysteine + H2O = L-homocysteine + adenosine [RHEA:21708]

Pathway: L-homocysteine biosynthesis (amino-acid biosynthesis) in Colocasia esculenta.
